Glycosaminoglycan biosynthesis - chondroitin sulfate / dermatan sulfate - Anomalospiza imberbis (cuckoo-finch)
KEGG pathway aib00532
Organism: Anomalospiza imberbis (cuckoo-finch) (Eukaryotes > Animals > Birds > Passeriformes)
Projected from a reference pathway through KEGG orthologs, so not all of it need apply to this organism.
Only part of this genome's gene assignments is listed here.
Class: Metabolism > Glycan biosynthesis and metabolism

Glycosaminoglycans (GAGs) are linear polysaccharide chains consisting of repeating disaccharide units and form proteglycans by covalently attaching to their core proteins. Chondroitin sulfate (CS) is a glycosaminoglycan with the disaccharide unit of beta-D-galactosamine (GalNAc) and beta-D-glucuronic acid (GlcA), and often modified with ester-linked sulfate at certain positions. Dermatan sulfate (DS) is a modified form of CS, in which a portion of D-glucuronate residues is epimerized to L-iduronates (IdoA). CS and DS are linked to serine residues in core proteins via a linkage tetrasaccharide formed by the transfer of xylose and three more residues. The assembly process of CS is initiated by transferring GalNAc residue to the linkage tetrasaccharide. The polymerization is catalyzed by bifunctional enzymes (chondroitin synthases) possessing both beta 1,3 glucuronosyltransferase and beta 1,4 N-acetylgalactosaminyltransferase activities. Chondroitin polymerization also requires the action of the chondroitin polymerizing factor. There are various O-sulfation patterns in CS and DS, where 4-O sulfation and 6-O sulfation of GalNAc and 2-O-sulfation of the uronic acids (GlcA / IdoA) are mainly found.

Glycosaminoglycan biosynthesis, chondroitin sulfate backbone (module M00058, complete in this genome):
Step 1: (Gal)2 (GlcA)1 (Xyl)1 (Ser)1 => (Gal)2 (GalNAc)1 (GlcA)1 (Xyl)1 (Ser)1. UDP-N-acetyl-D-galactosamine + G00157 <=> UDP + G00158 (R05929, EC 2.4.1.174). Catalysed by chondroitin sulfate N-acetylgalactosaminyltransferase 1/2: CSGALNACT2 (137477926).
Step 2: (Gal)2 (GalNAc)1 (GlcA)1 (Xyl)1 (Ser)1 => (Gal)2 (GalNAc)1 (GlcA)2 (Xyl)1 (Ser)1. UDP-D-glucuronate + G00158 <=> UDP + G00159 (R05931, EC 2.4.1.226). Catalysed by chondroitin polymerizing factor: CHPF (137477044); chondroitin sulfate synthase: CHSY3 (137465323), CHSY1 (137481722).
Step 3: (Gal)2 (GalNAc)1 (GlcA)2 (Xyl)1 (Ser)1 => (Gal)2 (GalNAc)2 (GlcA)2 (Xyl)1 (Ser)1. UDP-N-acetyl-D-galactosamine + G00159 <=> UDP + G00160 (R05932, EC 2.4.1.175). Catalysed by chondroitin polymerizing factor: CHPF; chondroitin sulfate synthase: CHSY3, CHSY1.

Glycosaminoglycan biosynthesis, linkage tetrasaccharide (module M00057, partly present):
Step 1: [Protein]-L-serine => (Xyl)1 (Ser)1. UDP-D-xylose + [Protein]-L-serine <=> UDP + G00154 (R05925, EC 2.4.2.26). Catalysed by protein xylosyltransferase: XYLT1 (137483616), XYLT2 (137485206).
Step 2: (Xyl)1 (Ser)1 => (Gal)1 (Xyl)1 (Ser)1. UDP-D-galactose + G00154 <=> UDP + G00155 (R05926, EC 2.4.1.133). Catalysed by xylosylprotein 4-beta-galactosyltransferase: B4GALT7 (137483222).
Step 3: (Gal)1 (Xyl)1 (Ser)1 => (Gal)2 (Xyl)1 (Ser)1. Reaction R05927.
Step 4: (Gal)2 (Xyl)1 (Ser)1 => (Gal)2 (GlcA)1 (Xyl)1 (Ser)1. Reaction R05928.

Further reactions:
  Chondroitin <=> Dermatan (R04104, EC 5.1.3.19). Catalysed by chondroitin-glucuronate 5-epimerase: DSE (137470698), DSEL (137475669).

Other genes on the map:
  CHST11 (137474452): chondroitin 4-sulfotransferase 11 [K01017; EC 2.8.2.5]
  CHST3 (137477738): chondroitin 6-sulfotransferase 3 [K01020; EC 2.8.2.17]
  CHST12 (137483750): chondroitin 4-sulfotransferase 12 [K04742; EC 2.8.2.5]
  CHST7 (137469682): chondroitin 6-sulfotransferase 7 [K04743; EC 2.8.2.17]
  CHST13 (137480748): chondroitin 4-sulfotransferase 13 [K07779; EC 2.8.2.5]
  CHST14 (137476330): dermatan 4-sulfotransferase 1 [K08105; EC 2.8.2.35]

Modules complete in this genome:
  Glycosaminoglycan biosynthesis, chondroitin sulfate backbone (M00058)
